KBase model GCF_000496595.1: Reactions with no subsystem (part 1 of 2)
Organism: Candidatus Liberibacter americanus str. Sao Paulo
173 reactions and 133 genes.

1. citrate hydroxymutase (rxn00973_c0), EC 4.2.1.3
   Citrate <-> Isocitrate  (cytosol)
   Genes: LAM_RS00385
   KEGG R01324

2. [Acyl-carrier-protein] acetyltransferase (rxn05457_c0)
   CoA + Myristoyl-ACP <-> Myristoyl-CoA + ACP  (cytosol)
   Genes: LAM_RS04360

3. myristoyl-glycerol-3-phosphate O-acyltransferase (rxn10203_c0), EC 2.3.1.15
   Glycerol-3-phosphate + Myristoyl-CoA -> CoA + 1-tetradecanoyl-sn-glycerol 3-phosphate  (cytosol)
   Genes: LAM_RS01870 and LAM_RS02020

4. myristoyl-1-acylglycerol-3-phosphate O-acyltransferase (rxn10212_c0), EC 2.3.1.51
   H+ + Myristoyl-CoA + 1-tetradecanoyl-sn-glycerol 3-phosphate -> CoA + 1,2-ditetradecanoyl-sn-glycerol 3-phosphate  (cytosol)
   Genes: LAM_RS04875

5. stearyl-ACP:[acyl-carrier-protein] transferase (rxn05459_c0), EC 2.3.1.3
   CoA + H+ + Octodecanoyl-ACP <-> strcoa + ACP  (cytosol)
   Genes: LAM_RS04360

6. stearoyl-1-acylglycerol-3-phosphate O-acyltransferase (rxn10213_c0), EC 2.3.1.51
   H+ + strcoa + 1-octadecanoyl-sn-glycerol 3-phosphate -> CoA + 1,2-dioctadecanoyl-sn-glycerol 3-phosphate  (cytosol)
   Genes: LAM_RS04875

7. 13-methyl-tetra-decanoyl-ACP:[acyl-carrier-protein] transferase (rxn05453_c0), EC 2.3.1.0
   CoA + 2 H+ + 13-methyl-tetra-decanoyl-ACP <-> fa3coa + ACP  (cytosol)
   Genes: LAM_RS04360

8. isopentadecanoyl-glycerol-3-phosphate O-acyltransferase (rxn10208_c0), EC 2.3.1.15
   Glycerol-3-phosphate + fa3coa -> CoA + 1-isopentadecanoyl-sn-glycerol 3-phosphate  (cytosol)
   Genes: LAM_RS01870 and LAM_RS02020

9. isopentadecanoyl-1-acylglycerol-3-phosphate O-acyltransferase (rxn10217_c0), EC 2.3.1.51
   fa3coa + 1-isopentadecanoyl-sn-glycerol 3-phosphate -> CoA + H+ + 1,2-diisopentadecanoyl-sn-glycerol 3-phosphate  (cytosol)
   Genes: LAM_RS04875

10. isopentadecanoyl-phosphatidate cytidylyltransferase (rxn10223_c0), EC 2.7.7.41
   CTP + 1,2-diisopentadecanoyl-sn-glycerol 3-phosphate <-> PPi + H+ + CDP-1,2-diisopentadecanoylglycerol  (cytosol)
   Genes: LAM_RS00920

11. isopentadecanoyl-CDPdiacylglycerol:sn-glycerol-3-phosphate 3-phosphatidyltransferase (rxn10262_c0), EC 2.7.8.5
   Glycerol-3-phosphate + CDP-1,2-diisopentadecanoylglycerol <-> CMP + Diisopentadecanoylphosphatidylglycerophosphate  (cytosol)
   Genes: LAM_RS04980

12. isopentadecanoyl-CDPdiacylglycerol-serine O-phosphatidyltransferase (rxn10229_c0), EC 2.7.8.8
   L-Serine + CDP-1,2-diisopentadecanoylglycerol -> CMP + 2 H+ + Diisopentadecanoylphosphatidylserine  (cytosol)
   Genes: LAM_RS04870

13. isopentadecanoyl-phosphatidylserine decarboxylase (rxn10235_c0), EC 4.1.1.65
   2 H+ + Diisopentadecanoylphosphatidylserine <-> CO2 + Diisopentadecanoylphosphatidylethanolamine  (cytosol)
   Genes: LAM_RS04865

14. 2-methylbutanoyl-CoA:[acyl-carrier-protein] transferase (rxn05358_c0), EC 2.3.1.0
   2-Methylbutyryl-CoA + ACP <-> CoA + H+ + 2-methylbutyryl-ACP  (cytosol)
   Genes: LAM_RS04360

15. 4-methyl-3-oxo-hexanoyl-ACP:malonyl-[acyl-carrier-protein] C-acyltransferase (decarboxylating) (rxn05359_c0), EC 2.3.1.0
   Malonyl-acyl-carrierprotein- + 2-methylbutyryl-ACP -> CO2 + ACP + 4-methyl-3-oxo-hexanoyl-ACP  (cytosol)
   Genes: LAM_RS04345 and LAM_RS00595 and LAM_RS02025

16. 2-methylpropionyl-CoA:[acyl-carrier-protein] transferase (rxn05408_c0), EC 2.3.1.0
   Isobutyryl-CoA + ACP <-> CoA + H+ + isobutyryl-ACP  (cytosol)
   Genes: LAM_RS04360

17. 2-methylpropionyl-ACP:malonyl-[acyl-carrier-protein] C-acyltransferase (decarboxylating) (rxn05409_c0), EC 2.3.1.0
   Malonyl-acyl-carrierprotein- + isobutyryl-ACP -> CO2 + ACP + 4-methyl-3-oxo-pentanoyl-ACP  (cytosol)
   Genes: LAM_RS02025 and LAM_RS04345 and LAM_RS00595

18. 14-methyl-hexa-decanoyl-ACP:[acyl-carrier-protein] transferase (rxn05452_c0), EC 2.3.1.0
   CoA + 2 H+ + 14-methyl-hexa-decanoyl-ACP <-> fa12coa + ACP  (cytosol)
   Genes: LAM_RS04360

19. anteisoheptadecanoyl-1-acylglycerol-3-phosphate O-acyltransferase (rxn10215_c0), EC 2.3.1.51
   fa12coa + 1-anteisoheptadecanoyl-sn-glycerol 3-phosphate -> CoA + H+ + 1,2-dianteisoheptadecanoyl-sn-glycerol 3-phosphate  (cytosol)
   Genes: LAM_RS04875

20. anteisoheptadecanoyl-phosphatidate cytidylyltransferase (rxn10221_c0), EC 2.7.7.41
   CTP + 1,2-dianteisoheptadecanoyl-sn-glycerol 3-phosphate <-> PPi + H+ + CDP-1,2-dianteisoheptadecanoylglycerol  (cytosol)
   Genes: LAM_RS00920

21. anteisoheptadecanoyl-CDPdiacylglycerol-serine O-phosphatidyltransferase (rxn10227_c0), EC 2.7.8.8
   L-Serine + CDP-1,2-dianteisoheptadecanoylglycerol -> CMP + 2 H+ + Dianteisoheptadecanoylphosphatidylserine  (cytosol)
   Genes: LAM_RS04870

22. anteisoheptadecanoyl-phosphatidylserine decarboxylase (rxn10233_c0), EC 4.1.1.65
   2 H+ + Dianteisoheptadecanoylphosphatidylserine <-> CO2 + Dianteisoheptadecanoylphosphatidylethanolamine  (cytosol)
   Genes: LAM_RS04865

23. GramNegativeBiomass auto biomass (bio1_biomass)
   35.5403 H2O + 40.1102 ATP + 0.00309647 NAD + 0.00309647 NADP + 0.00309647 CoA + 0.00309647 FAD + 0.00309647 Pyridoxal phosphate + 0.00309647 S-Adenosyl-L-methionine + 0.219088 L-Glutamate + 0.00309647 Heme + 0.00309647 Mn2+ + 0.50987 Glycine + 0.00309647 Zn2+ + 0.427934 L-Alanine + 0.135407 GTP + 0.285438 L-Lysine + 0.200831 L-Aspartate + 0.00309647 GSH + 0.00309647 Sulfate + 0.246697 L-Arginine + 0.0841036 CTP + 0.219088 L-Glutamine + 0.179456 L-Serine + 0.00309647 TPP + 0.00309647 Cu2+ + 0.127801 L-Methionine + 0.0908319 UTP + 0.00309647 Ca2+ + 0.0472019 L-Tryptophan + 0.154519 L-Phenylalanine + 0.120677 L-Tyrosine + 0.0761465 L-Cysteine + 0.00309647 Tetrahydrofolate + 0.00309647 Cl- + 0.375389 L-Leucine + 0.0220808 dATP + 0.00309647 Putrescine + 0.0792636 L-Histidine + 0.184355 L-Proline + 0.200831 L-Asparagine + 0.00309647 Co2+ + 0.352233 L-Valine + 0.211073 L-Threonine + 0.00309647 Calomide + 0.00309647 10-Formyltetrahydrofolate + 0.00309647 K+ + 0.00309647 Riboflavin + 0.0099668 dGTP + 0.00309647 Mg + 0.00309647 Spermidine + 0.241799 L-Isoleucine + 0.00309647 5-Methyltetrahydrofolate + 0.0099668 dCTP + 0.0220808 TTP + 0.00309647 Siroheme + 0.0250106 Bactoprenyl diphosphate + 0.00309647 Fe2+ + 0.00309647 fe3 + 0.00309647 ACP + 0.00309647 2-Demethylmenaquinone 8 + 0.0250106 core oligosaccharide lipid A + 0.00309647 Menaquinone 8 + 0.010648 phosphatidylethanolamine dioctadecanoyl + 0.010648 Phosphatidylglycerol dioctadecanoyl + 0.00309647 Ubiquinone-8 + 0.0250106 Peptidoglycan polymer (n subunits) + 0.010648 Diisoheptadecanoylphosphatidylethanolamine + 0.010648 Dianteisoheptadecanoylphosphatidylethanolamine + 0.010648 Diisoheptadecanoylphosphatidylglycerol + 0.010648 Dianteisoheptadecanoylphosphatidylglycerol + 0.010648 Stearoylcardiolipin (B. subtilis) + 0.010648 Isoheptadecanoylcardiolipin (B. subtilis) + 0.010648 Anteisoheptadecanoylcardiolipin (B. subtilis) + Protein biosynthesis + DNA replication + RNA transcription -> 40 ADP + 39.9969 Phosphate + 0.484613 PPi + 40 H+ + 0.00309647 Dimethylbenzimidazole + 0.00309647 Cobinamide + Biomass + 0.00309647 apo-ACP + 0.0250106 Peptidoglycan polymer (n-1 subunits)  (cytosol)

24. Peptidoglycan subunit synthesis (rxn10199_c0)
   Undecaprenyl-diphospho-N-acetylmuramoyl--N-acetylglucosamine-L-ala-D-glu-meso-2-6-diaminopimeloyl-D-ala-D-ala + Peptidoglycan polymer (n-1 subunits) <-> Bactoprenyl diphosphate + Peptidoglycan polymer (n subunits)  (cytosol)
   Genes: LAM_RS01025

25. anteisoheptadecanoyl-CDPdiacylglycerol:sn-glycerol-3-phosphate 3-phosphatidyltransferase (rxn10260_c0), EC 2.7.8.5
   Glycerol-3-phosphate + CDP-1,2-dianteisoheptadecanoylglycerol <-> CMP + Dianteisoheptadecanoylphosphatidylglycerophosphate  (cytosol)
   Genes: LAM_RS04980

26. anteisoheptadecanoyl-Phosphatidylglycerophosphate phosphohydrolase (rxn10266_c0), EC 3.1.3.27
   H2O + Dianteisoheptadecanoylphosphatidylglycerophosphate -> Phosphate + H+ + Dianteisoheptadecanoylphosphatidylglycerol  (cytosol)

27. anteisoheptadecanoyl-cardiolipin synthase (rxn10338_c0)
   2 Dianteisoheptadecanoylphosphatidylglycerol -> Glycerol + Anteisoheptadecanoylcardiolipin (B. subtilis)  (cytosol)

28. anteisoheptadecanoyl-glycerol-3-phosphate O-acyltransferase (rxn10206_c0), EC 2.3.1.15
   Glycerol-3-phosphate + fa12coa -> CoA + 1-anteisoheptadecanoyl-sn-glycerol 3-phosphate  (cytosol)
   Genes: LAM_RS01870 and LAM_RS02020

29. 12-methyl-tetra-decanoyl-ACP:[acyl-carrier-protein] transferase (rxn05451_c0), EC 2.3.1.0
   CoA + 2 H+ + 12-methyl-tetra-decanoyl-ACP <-> fa4coa + ACP  (cytosol)
   Genes: LAM_RS04360

30. anteisopentadecanoyl-glycerol-3-phosphate O-acyltransferase (rxn10209_c0), EC 2.3.1.15
   Glycerol-3-phosphate + fa4coa -> CoA + 1-anteisopentadecanoyl-sn-glycerol 3-phosphate  (cytosol)
   Genes: LAM_RS01870 and LAM_RS02020

31. anteisopentadecanoyl-1-acylglycerol-3-phosphate O-acyltransferase (rxn10218_c0), EC 2.3.1.51
   fa4coa + 1-anteisopentadecanoyl-sn-glycerol 3-phosphate -> CoA + H+ + 1,2-dianteisopentadecanoyl-sn-glycerol 3-phosphate  (cytosol)
   Genes: LAM_RS04875

32. anteisopentadecanoyl-phosphatidate cytidylyltransferase (rxn10224_c0), EC 2.7.7.41
   CTP + 1,2-dianteisopentadecanoyl-sn-glycerol 3-phosphate <-> PPi + H+ + CDP-1,2-dianteisopentadecanoylglycerol  (cytosol)
   Genes: LAM_RS00920

33. anteisopentadecanoyl-CDPdiacylglycerol-serine O-phosphatidyltransferase (rxn10230_c0), EC 2.7.8.8
   L-Serine + CDP-1,2-dianteisopentadecanoylglycerol -> CMP + 2 H+ + Dianteisopentadecanoylphosphatidylserine  (cytosol)
   Genes: LAM_RS04870

34. anteisopentadecanoyl-phosphatidylserine decarboxylase (rxn10236_c0), EC 4.1.1.65
   2 H+ + Dianteisopentadecanoylphosphatidylserine <-> CO2 + Dianteisopentadecanoylphosphatidylethanolamine  (cytosol)
   Genes: LAM_RS04865

35. anteisopentadecanoyl-CDPdiacylglycerol:sn-glycerol-3-phosphate 3-phosphatidyltransferase (rxn10263_c0), EC 2.7.8.5
   Glycerol-3-phosphate + CDP-1,2-dianteisopentadecanoylglycerol <-> CMP + Dianteisopentadecanoylphosphatidylglycerophosphate  (cytosol)
   Genes: LAM_RS04980

36. 12-methyl-tridecanoyl-ACP:[acyl-carrier-protein] transferase (rxn05455_c0), EC 2.3.1.0
   CoA + 2 H+ + 12-methyl-tridecanoyl-ACP <-> fa1coa + ACP  (cytosol)
   Genes: LAM_RS04360

37. isotetradecanoyl-1-acylglycerol-3-phosphate O-acyltransferase (rxn10216_c0), EC 2.3.1.51
   fa1coa + 1-isotetradecanoyl-sn-glycerol 3-phosphate -> CoA + H+ + 1,2-diisotetradecanoyl-sn-glycerol 3-phosphate  (cytosol)
   Genes: LAM_RS04875

38. isotetradecanoyl-phosphatidate cytidylyltransferase (rxn10222_c0), EC 2.7.7.41
   CTP + 1,2-diisotetradecanoyl-sn-glycerol 3-phosphate <-> PPi + H+ + CDP-1,2-diisotetradecanoylglycerol  (cytosol)
   Genes: LAM_RS00920

39. isotetradecanoyl-CDPdiacylglycerol-serine O-phosphatidyltransferase (rxn10228_c0), EC 2.7.8.8
   L-Serine + CDP-1,2-diisotetradecanoylglycerol -> CMP + 2 H+ + Diisotetradecanoylphosphatidylserine  (cytosol)
   Genes: LAM_RS04870

40. isotetradecanoyl-phosphatidylserine decarboxylase (rxn10234_c0), EC 4.1.1.65
   2 H+ + Diisotetradecanoylphosphatidylserine <-> CO2 + Diisotetradecanoylphosphatidylethanolamine  (cytosol)
   Genes: LAM_RS04865

41. isotetradecanoyl-CDPdiacylglycerol:sn-glycerol-3-phosphate 3-phosphatidyltransferase (rxn10261_c0), EC 2.7.8.5
   Glycerol-3-phosphate + CDP-1,2-diisotetradecanoylglycerol <-> CMP + Diisotetradecanoylphosphatidylglycerophosphate  (cytosol)
   Genes: LAM_RS04980

42. isotetradecanoyl-glycerol-3-phosphate O-acyltransferase (rxn10207_c0), EC 2.3.1.15
   Glycerol-3-phosphate + fa1coa -> CoA + 1-isotetradecanoyl-sn-glycerol 3-phosphate  (cytosol)
   Genes: LAM_RS01870 and LAM_RS02020

43. 15-methyl-hexa-decanoyl-ACP:[acyl-carrier-protein] transferase (rxn05454_c0), EC 2.3.1.0
   CoA + 2 H+ + 15-methyl-hexa-decanoyl-ACP <-> fa11coa + ACP  (cytosol)
   Genes: LAM_RS04360

44. isoheptadecanoyl-glycerol-3-phosphate O-acyltransferase (rxn10205_c0), EC 2.3.1.15
   Glycerol-3-phosphate + fa11coa -> CoA + 1-isoheptadecanoyl-sn-glycerol 3-phosphate  (cytosol)
   Genes: LAM_RS01870 and LAM_RS02020

45. isoheptadecanoyl-1-acylglycerol-3-phosphate O-acyltransferase (rxn10214_c0), EC 2.3.1.51
   fa11coa + 1-isoheptadecanoyl-sn-glycerol 3-phosphate -> CoA + H+ + 1,2-diisoheptadecanoyl-sn-glycerol 3-phosphate  (cytosol)
   Genes: LAM_RS04875

46. isoheptadecanoyl-phosphatidate cytidylyltransferase (rxn10220_c0), EC 2.7.7.41
   CTP + 1,2-diisoheptadecanoyl-sn-glycerol 3-phosphate <-> PPi + H+ + CDP-1,2-diisoheptadecanoylglycerol  (cytosol)
   Genes: LAM_RS00920

47. isoheptadecanoyl-CDPdiacylglycerol-serine O-phosphatidyltransferase (rxn10226_c0), EC 2.7.8.8
   L-Serine + CDP-1,2-diisoheptadecanoylglycerol -> CMP + 2 H+ + Diisoheptadecanoylphosphatidylserine  (cytosol)
   Genes: LAM_RS04870

48. isoheptadecanoyl-phosphatidylserine decarboxylase (rxn10232_c0), EC 4.1.1.65
   2 H+ + Diisoheptadecanoylphosphatidylserine <-> CO2 + Diisoheptadecanoylphosphatidylethanolamine  (cytosol)
   Genes: LAM_RS04865

49. isoheptadecanoyl-CDPdiacylglycerol:sn-glycerol-3-phosphate 3-phosphatidyltransferase (rxn10259_c0), EC 2.7.8.5
   Glycerol-3-phosphate + CDP-1,2-diisoheptadecanoylglycerol <-> CMP + Diisoheptadecanoylphosphatidylglycerophosphate  (cytosol)
   Genes: LAM_RS04980

50. isoheptadecanoyl-Phosphatidylglycerophosphate phosphohydrolase (rxn10265_c0), EC 3.1.3.27
   H2O + Diisoheptadecanoylphosphatidylglycerophosphate -> Phosphate + H+ + Diisoheptadecanoylphosphatidylglycerol  (cytosol)

51. isoheptadecanoyl-cardiolipin synthase (rxn10337_c0)
   2 Diisoheptadecanoylphosphatidylglycerol -> Glycerol + Isoheptadecanoylcardiolipin (B. subtilis)  (cytosol)

52. 14-methyl-pentadecanoyl-ACP:[acyl-carrier-protein] transferase (rxn05456_c0), EC 2.3.1.0
   CoA + 2 H+ + 14-methyl-pentadecanoyl-ACP <-> fa6coa + ACP  (cytosol)
   Genes: LAM_RS04360

53. isohexadecanoyl-1-acylglycerol-3-phosphate O-acyltransferase (rxn10219_c0), EC 2.3.1.51
   fa6coa + 1-isohexadecanoyl-sn-glycerol 3-phosphate -> CoA + H+ + 1,2-diisohexadecanoyl-sn-glycerol 3-phosphate  (cytosol)
   Genes: LAM_RS04875

54. isohexadecanoyl-phosphatidate cytidylyltransferase (rxn10225_c0), EC 2.7.7.41
   CTP + 1,2-diisohexadecanoyl-sn-glycerol 3-phosphate <-> PPi + H+ + CDP-1,2-diisohexadecanoylglycerol  (cytosol)
   Genes: LAM_RS00920

55. isohexadecanoyl-CDPdiacylglycerol-serine O-phosphatidyltransferase (rxn10231_c0), EC 2.7.8.8
   L-Serine + CDP-1,2-diisohexadecanoylglycerol -> CMP + 2 H+ + Diisohexadecanoylphosphatidylserine  (cytosol)
   Genes: LAM_RS04870

56. isohexadecanoyl-phosphatidylserine decarboxylase (rxn10237_c0), EC 4.1.1.65
   2 H+ + Diisohexadecanoylphosphatidylserine <-> CO2 + Diisohexadecanoylphosphatidylethanolamine  (cytosol)
   Genes: LAM_RS04865

57. isohexadecanoyl-CDPdiacylglycerol:sn-glycerol-3-phosphate 3-phosphatidyltransferase (rxn10264_c0), EC 2.7.8.5
   Glycerol-3-phosphate + CDP-1,2-diisohexadecanoylglycerol <-> CMP + Diisohexadecanoylphosphatidylglycerophosphate  (cytosol)
   Genes: LAM_RS04980

58. isohexadecanoyl-glycerol-3-phosphate O-acyltransferase (rxn10210_c0), EC 2.3.1.15
   Glycerol-3-phosphate + fa6coa -> CoA + 1-isohexadecanoyl-sn-glycerol 3-phosphate  (cytosol)
   Genes: LAM_RS01870 and LAM_RS02020

59. 3-methylbutanoyl-CoA:[acyl-carrier-protein] transferase (rxn05383_c0), EC 2.3.1.0
   Isovaleryl-CoA + ACP <-> CoA + H+ + isovaleryl-ACP  (cytosol)
   Genes: LAM_RS04360

60. 3-methylbutanoyl-ACP:malonyl-[acyl-carrier-protein] C-acyltransferase (decarboxylating) (rxn05384_c0), EC 2.3.1.0
   Malonyl-acyl-carrierprotein- + isovaleryl-ACP -> CO2 + ACP + 5-methyl-3-oxo-hexanoyl-ACP  (cytosol)
   Genes: LAM_RS02025 and LAM_RS04345 and LAM_RS00595

61. 5-methyl-3-oxo-hexanoyl-ACP:NADP+ oxidoreductase (rxn05385_c0), EC 1.1.1.0
   NADPH + H+ + 5-methyl-3-oxo-hexanoyl-ACP <-> NADP + 5-methyl-3-hydroxy-hexanoyl-ACP  (cytosol)
   Genes: LAM_RS04355

62. 5-methyl-3-hydroxy-hexanoyl-ACP hydro-lyase (rxn05386_c0), EC 4.2.1.0
   5-methyl-3-hydroxy-hexanoyl-ACP -> H2O + 5-methyl-trans-hex-2-enoyl-ACP  (cytosol)

63. 5-methyl-trans-hex-2-enoyl-ACP:NAD+ oxidoreductase (A-specific) (rxn05439_c0), EC 1.3.1.0
   NADH + H+ + 5-methyl-trans-hex-2-enoyl-ACP -> NAD + 5-methyl-hexanoyl-ACP  (cytosol)
   Genes: LAM_RS00450 and LAM_RS03965

64. 5-methyl-hexanoyl-ACP:malonyl-[acyl-carrier-protein] C-acyltransferase (decarboxylating) (rxn05388_c0), EC 2.3.1.0
   Malonyl-acyl-carrierprotein- + 5-methyl-hexanoyl-ACP -> CO2 + ACP + 7-methyl-3-oxo-octanoyl-ACP  (cytosol)
   Genes: LAM_RS02025 and LAM_RS04345 and LAM_RS00595

65. 7-methyl-3-oxo-octanoyl-ACP:NADP+ oxidoreductase (rxn05389_c0), EC 1.1.1.0
   NADPH + H+ + 7-methyl-3-oxo-octanoyl-ACP <-> NADP + 7-methyl-3-hydroxy-octanoyl-ACP  (cytosol)
   Genes: LAM_RS04355

66. 7-methyl-3-hydroxy-octanoyl-ACP hydro-lyase (rxn05390_c0), EC 4.2.1.0
   7-methyl-3-hydroxy-octanoyl-ACP -> H2O + 7-methyl-trans-oct-2-enoyl-ACP  (cytosol)

67. 7-methyl-trans-oct-2-enoyl-ACP:NAD+ oxidoreductase (A-specific) (rxn05440_c0), EC 1.3.1.0
   NADH + H+ + 7-methyl-trans-oct-2-enoyl-ACP -> NAD + 7-methyl-octanoyl-ACP  (cytosol)
   Genes: LAM_RS00450 and LAM_RS03965

68. 7-methyl-octanoyl-ACP:malonyl-[acyl-carrier-protein] C-acyltransferase (decarboxylating) (rxn05392_c0), EC 2.3.1.0
   Malonyl-acyl-carrierprotein- + 7-methyl-octanoyl-ACP -> CO2 + ACP + 9-methyl-3-oxo-decanoyl-ACP  (cytosol)
   Genes: LAM_RS04345 and LAM_RS00595 and LAM_RS02025

69. 9-methyl-3-oxo-decanoyl-ACP:NADP+ oxidoreductase (rxn05393_c0), EC 1.1.1.0
   NADPH + H+ + 9-methyl-3-oxo-decanoyl-ACP <-> NADP + 9-methyl-3-hydroxy-decanoyl-ACP  (cytosol)
   Genes: LAM_RS04355

70. 9-methyl-3-hydroxy-decanoyl-ACP hydro-lyase (rxn05394_c0), EC 4.2.1.0
   9-methyl-3-hydroxy-decanoyl-ACP -> H2O + 9-methyl-trans-dec-2-enoyl-ACP  (cytosol)

71. 9-methyl-trans-dec-2-enoyl-ACP:NAD+ oxidoreductase (A-specific) (rxn05441_c0), EC 1.3.1.0
   NADH + H+ + 9-methyl-trans-dec-2-enoyl-ACP -> NAD + 9-methyl-decanoyl-ACP  (cytosol)
   Genes: LAM_RS00450 and LAM_RS03965

72. 9-methyl-decanoyl-ACP:malonyl-[acyl-carrier-protein] C-acyltransferase (decarboxylating) (rxn05396_c0), EC 2.3.1.0
   Malonyl-acyl-carrierprotein- + 9-methyl-decanoyl-ACP -> CO2 + ACP + 11-methyl-3-oxo-dodecanoyl-ACP  (cytosol)
   Genes: LAM_RS02025 and LAM_RS04345 and LAM_RS00595

73. 11-methyl-3-oxo-dodecanoyl-ACP:NADP+ oxidoreductase (rxn05397_c0), EC 1.1.1.0
   NADPH + H+ + 11-methyl-3-oxo-dodecanoyl-ACP <-> NADP + 11-methyl-3-hydroxy-dodecanoyl-ACP  (cytosol)
   Genes: LAM_RS04355

74. 11-methyl-3-hydroxy-dodecanoyl-ACP hydro-lyase (rxn05398_c0), EC 4.2.1.0
   11-methyl-3-hydroxy-dodecanoyl-ACP -> H2O + 11-methyl-trans-dodec-2-enoyl-ACP  (cytosol)

75. 11-methyl-trans-dodec-2-enoyl-ACP:NAD+ oxidoreductase (A-specific) (rxn05442_c0), EC 1.3.1.0
   NADH + H+ + 11-methyl-trans-dodec-2-enoyl-ACP -> NAD + 11-methyl-dodecanoyl-ACP  (cytosol)
   Genes: LAM_RS00450 and LAM_RS03965

76. 11-methyl-dodecanoyl-ACP:malonyl-[acyl-carrier-protein] C-acyltransferase (decarboxylating) (rxn05400_c0), EC 2.3.1.0
   Malonyl-acyl-carrierprotein- + 11-methyl-dodecanoyl-ACP -> CO2 + ACP + 13-methyl-3-oxo-tetra-decanoyl-ACP  (cytosol)
   Genes: LAM_RS04345 and LAM_RS00595 and LAM_RS02025

77. 13-methyl-3-oxo-tetra-decanoyl-ACP:NADP+ oxidoreductase (rxn05401_c0), EC 1.1.1.0
   NADPH + H+ + 13-methyl-3-oxo-tetra-decanoyl-ACP <-> NADP + 13-methyl-3-hydroxy-tetra-decanoyl-ACP  (cytosol)
   Genes: LAM_RS04355

78. 13-methyl-3-hydroxy-tetra-decanoyl-ACP hydro-lyase (rxn05402_c0), EC 4.2.1.0
   13-methyl-3-hydroxy-tetra-decanoyl-ACP -> H2O + 13-methyl-trans-tetra-dec-2-enoyl-ACP  (cytosol)

79. 13-methyl-trans-tetra-dec-2-enoyl-ACP:NAD+ oxidoreductase (A-specific) (rxn05443_c0), EC 1.3.1.0
   NADH + H+ + 13-methyl-trans-tetra-dec-2-enoyl-ACP -> NAD + 13-methyl-tetra-decanoyl-ACP  (cytosol)
   Genes: LAM_RS00450 and LAM_RS03965